Exchange and demand reactions in Denitrobacterium detoxificans NPOH1
Subsystem of EMBL GEMs Denitrobacterium detoxificans NPOH1, a genome-scale metabolic model of Denitrobacterium detoxificans NPOH1. It holds 92 reactions.

Boundary reactions, extracellular space, both ways: H2O; H+; 2-Phosphoglycolate; L-Leucine; L-alanine-D-glutamate-meso-2,6-diaminoheptanedioate; L-Alanine; Chloride; L-alanine-D-glutamate-meso-2,6-diaminoheptanedioate-D-alanine; 5-Methylthio-D-ribose; 4-Aminobutanoate; Acetaldehyde; Phosphate; Riboflavin; Ammonium; Adenine; L-Malate; D-Alanyl-D-alanine; D-Alanine; L-Glutamine; Glycine; L-Serine; L-Threonine; L-Arginine; Cys-Gly; N-Acetyl-D-glucosamine(anhydrous)N-Acetylmuramic acid; Fe3+; L-Lysine; Ornithine; L-Aspartate; Potassium; L-Proline; Calcium; Magnesium; Mn2+; Co2+; Zinc; Succinate; Formate; Cold adapted KDO(2)-lipid (A); CO2; Cu2+; O2; L-Glutamate; Decanoate (n-C10:0); D-Lactate; Ethanolamine; Fe2+; D-Fructose; Fumarate; Reduced glutathione; D-Glucuronate; Glycolate; Oxidized glutathione; Hydrogen peroxide; Guanine; Hydrogen sulfide; 4-Hydroxyphenylacetate; Hypoxanthine; Indole 3 acetaldehyde; L-Isoleucine; L-Lactate; D-Mannose 6-phosphate; Two linked disacharide pentapeptide murein units (uncrosslinked, middle of chain); Two disacharide linked murein units, pentapeptide crosslinked tetrapeptide (A2pm->D-ala) (middle of chain); Three disacharide linked murein units (pentapeptide crosslinked tetrapeptide (A2pm->D-ala) tetrapeptide corsslinked tetrapeptide (A2pm->D-ala)) (middle of chain); Two disacharide linked murein units, tetrapeptide corsslinked tetrapeptide (A2pm->D-ala) (middle of chain); Three disacharide linked murein units (tetrapeptide crosslinked tetrapeptide (A2pm->D-ala) & tetrapeptide corsslinked tetrapeptide (A2pm->D-ala)) (middle of chain); Two linked disacharide pentapeptide and tetrapeptide murein units (uncrosslinked, middle of chain); Two linked disacharide tetrapeptide murein units (uncrosslinked, middle of chain); Two linked disacharide tetrapeptide and tripeptide murein units (uncrosslinked, middle of chain); Two linked disacharide pentapeptide and tripeptide murein units (uncrosslinked, middle of chain); L-Methionine; Molybdate; Nitrite; Undecaprenyl diphosphate galactose-rhamnose-mannose-abequose-acetyl; Octanoate (n-C8:0); Phenylacetic acid; (R)-Pantothenate; Propionate (n-C3:0); Urate; L-Valine; Salmochelin-S4-Fe-III; Salmochelin-S4; L Sorbose; Sulfur; Thymine; Uracil; Xanthine.
Boundary reactions, cytosol, leaves the system: 4-Hydroxy-benzyl alcohol; Bis-molybdopterin guanine dinucleotide; 4-hydroxy-5-methyl-3(2H)-furanone; Siroheme.